Gluconeogenesis in Clohesyomyces aquaticus

Class: Carbohydrate biosynthesis. Proteins placed by automatic annotation (unreviewed entries).

Member: triose-phosphate isomerase (EC 5.3.1.1). Genes: BCR34DRAFT_494454 (A0A1Y1YS53), BCR34DRAFT_184079 (A0A1Y1ZYP5)
  D-glyceraldehyde 3-phosphate = dihydroxyacetone phosphate [RHEA:18585]
Member: phosphoenolpyruvate carboxykinase (ATP) (EC 4.1.1.49). Genes: BCR34DRAFT_488628 (A0A1Y1ZE49)
  oxaloacetate + ATP = phosphoenolpyruvate + ADP + CO2 [RHEA:18617]
Member: pyruvate carboxylase (EC 6.4.1.1). Genes: BCR34DRAFT_557343 (A0A1Y2A169)
  hydrogencarbonate + pyruvate + ATP = oxaloacetate + ADP + phosphate + H(+) [RHEA:20844]
